phosphatidylglycerol biosynthesis II (non-plastidic)

Organism: Bacillus subtilis 168
Source: BsubCyc 2.6
This pathway was predicted computationally in this organism.

Identifier: PWY4FS-8
Pathway class: Phosphatidylglycerol Biosynthesis
Sub-pathways: CDP-diacylglycerol biosynthesis I
Evidence: computational

Reactions in order:
[CDP-diacylglycerol biosynthesis I]
1. dihydroxyacetone phosphate + NAD(P)H + H+ => sn-glycerol 3-phosphate + NAD(P)+ (EC 1.1.1.94; GLYC3PDEHYDROGBIOSYN-RXN)
   enzyme: NAD(P)H-dependent glycerol-3-phosphate dehydrogenase, encoded by gpsA (BSU22830)
2. a long-chain fatty acyl-CoA + sn-glycerol 3-phosphate => a 2-lysophosphatidate + coenzyme A (EC 2.3.1.15; RXN-1381)
   no enzyme is linked to this step in the database
3. a long-chain fatty acyl-CoA + a 2-lysophosphatidate => a phosphatidate + coenzyme A (EC 2.3.1.51; RXN-1623)
   enzyme: 1-acylglycerol-phosphate (1-acyl-G3P) acyltransferase, encoded by plsC (BSU09540)
4. CTP + a phosphatidate + H+ => a CDP-diacylglycerol + diphosphate (EC 2.7.7.41; CDPDIGLYSYN-RXN)
   enzyme: phosphatidate cytidylyltransferase (CDP-diglyceride synthase), encoded by cdsA (BSU16540)
5. a CDP-diacylglycerol + sn-glycerol 3-phosphate => CMP + a phosphatidylglycerophosphate + H+ (EC 2.7.8.5; PHOSPHAGLYPSYN-RXN)
   enzyme: CDP-diacylglycerol-glycerol-3-phosphate 3-phosphatidyltransferase, encoded by pgsA (BSU16920)
6. a phosphatidylglycerophosphate + H2O => a phosphatidylglycerol + phosphate (EC 3.1.3.27; PGPPHOSPHA-RXN)
   enzyme: putative phosphatidylglycerophosphatase A, encoded by yutG (BSU32280)
   enzyme: putative phosphatidylglycerophosphatase, encoded by ypjQ (BSU21830)

Genes (6): gpsA, plsC, cdsA, pgsA, yutG, ypjQ
